Organism: Nocardia mangyaensis. Proteins placed by automatic annotation (unreviewed entries).

Member: diacylglycerol O-acyltransferase (EC 2.3.1.20). Genes: BOX37_07350 (A0A1J0VP70), BOX37_24540 (A0A1J0VXA8), BOX37_32010 (A0A1J0W0Q6)
  an acyl-CoA + a 1,2-diacyl-sn-glycerol = a triacyl-sn-glycerol + CoA [RHEA:10868]

Pathway: triacylglycerol biosynthesis (glycerolipid metabolism) in Nocardia mangyaensis.
